Pathway: DNA replication - Lacticaseibacillus paracasei BL23
KEGG pathway lcb03030
Organism: Lacticaseibacillus paracasei BL23 (Prokaryotes > Bacteria > Bacilli > Lacticaseibacillus)
Derived from the reference map by orthology, which does not show that the pathway is active here.
Class: Genetic Information Processing > Replication and repair

A complex network of interacting proteins and enzymes is required for DNA replication. Generally, DNA replication follows a multistep enzymatic pathway. At the DNA replication fork, a DNA helicase (DnaB or MCM complex) precedes the DNA synthetic machinery and unwinds the duplex parental DNA in cooperation with the SSB or RPA. On the leading strand, replication occurs continuously in a 5 to 3 direction, whereas on the lagging strand, DNA replication occurs discontinuously by synthesis and joining of short Okazaki fragments. In prokaryotes, the leading strand replication apparatus consists of a DNA polymerase (pol III core), a sliding clamp (beta), and a clamp loader (gamma delta complex). The DNA primase (DnaG) is needed to form RNA primers. Normally, during replication of the lagging-strand DNA template, an RNA primer is removed either by an RNase H or by the 5 to 3 exonuclease activity of DNA pol I, and the DNA ligase joins the Okazaki fragments. In eukaryotes, three DNA polymerases (alpha, delta, and epsilon) have been identified. DNA primase forms a permanent complex with DNA polymerase alpha. PCNA and RFC function as a clamp and a clamp loader. FEN 1 and RNase H1 remove the RNA from the Okazaki fragments and DNA ligase I joins the DNA.

Genes:
- dnaQ (LCABL_11660): DNA-directed DNA polymerase III, epsilon subunit [K02342; EC 2.7.7.7]
- dnaE (LCABL_15830): DNA-directed DNA polymerase III, alpha subunit [K02337; EC 2.7.7.7]
- polC (LCABL_17910): DNA polymerase III polC-type (PolIII) [K03763; EC 2.7.7.7]
- dnaX (LCABL_24450): DNA-directed DNA polymerase III, gamma/tau subunit [K02343; EC 2.7.7.7]
- holB (LCABL_24390): DNA-directed DNA polymerase III, delta prime subunit [K02341; EC 2.7.7.7]
- holA (LCABL_15520): DNA-directed DNA polymerase III, delta chain [K02340; EC 2.7.7.7]
- dnaN (LCABL_00020): DNA-directed DNA polymerase III, beta subunit [K02338; EC 2.7.7.7]
- dnaC (LCABL_01110): Replicative DNA helicase C [K02314; EC 5.6.2.3]
- dnaG (LCABL_17250): DNA primase G [K02316; EC 2.7.7.101]
- ssb (LCABL_00080): Single-stranded DNA-binding protein [K03111]
- ssb (LCABL_00100): Single-stranded DNA-binding protein [K03111]
- ebsB (LCABL_16850): Cell wall enzyme ebsB [K03469; EC 3.1.26.4]
- rnhA (LCABL_28130): Ribonuclease HI [K03469; EC 3.1.26.4]
- rnhB (LCABL_16220): Ribonuclease HII (RNase HII) [K03470; EC 3.1.26.4]
- polA (LCABL_19280): DNA-directed DNA polymerase I [K02335; EC 2.7.7.7]
- ligA (LCABL_12200): DNA ligase (Polydeoxyribonucleotide synthase [NAD+]) [K01972; EC 6.5.1.2]
